Arginine biosynthesis - Pseudomonas quebecensis
KEGG pathway pqe00220
Organism: Pseudomonas quebecensis (Prokaryotes > Bacteria > other Gammaproteobacteria > Pseudomonas)
Projected from a reference pathway through KEGG orthologs, so not all of it need apply to this organism.
Only part of this genome's gene assignments is listed here.
Class: Metabolism > Amino acid metabolism

[Ornithine biosynthesis, glutamate => ornithine (module M00028, complete in this genome)]
Step 1: L-Glutamate => N-Acetyl-L-glutamate. Acetyl-CoA + L-Glutamate <=> CoA + N-Acetyl-L-glutamate (R00259, EC 2.3.1.1). Catalysed by amino-acid N-acetyltransferase: argA (OSC50_25955).
Step 2: N-Acetyl-L-glutamate => N-Acetyl-L-glutamate 5-phosphate. ATP + N-Acetyl-L-glutamate <=> ADP + N-Acetyl-L-glutamate 5-phosphate (R02649, EC 2.7.2.8). Catalysed by acetylglutamate kinase: argB (OSC50_25330).
Step 3: N-Acetyl-L-glutamate 5-phosphate => N-Acetyl-L-glutamate 5-semialdehyde. N-Acetyl-L-glutamate 5-semialdehyde + Orthophosphate + NADP+ <=> N-Acetyl-L-glutamate 5-phosphate + NADPH + H+ (R03443, EC 1.2.1.38). Catalysed by N-acetyl-gamma-glutamyl-phosphate reductase: argC (OSC50_01600).
Step 4: N-Acetyl-L-glutamate 5-semialdehyde => N-Acetylornithine. N-Acetylornithine + 2-Oxoglutarate <=> N-Acetyl-L-glutamate 5-semialdehyde + L-Glutamate (R02283, EC 2.6.1.11). Catalysed by acetylornithine/N-succinyldiaminopimelate aminotransferase: OSC50_16545.
Step 5: N-Acetylornithine => L-Ornithine. N-Acetylornithine + H2O <=> Acetate + L-Ornithine (R00669, EC 3.5.1.16). Catalysed by acetylornithine deacetylase: argE (OSC50_25950).

[Arginine biosynthesis, glutamate => acetylcitrulline => arginine (module M00845, partly present)]
Step 1: L-Glutamate => N-Acetyl-L-glutamate. Reaction R00259 (argA), as in step 1 of module M00028.
Step 2: N-Acetyl-L-glutamate => N-Acetyl-L-glutamate 5-phosphate. Reaction R02649 (argB), as in step 2 of module M00028.
Step 3: N-Acetyl-L-glutamate 5-phosphate => N-Acetyl-L-glutamate 5-semialdehyde. Reaction R03443 (argC), as in step 3 of module M00028.
Step 4: N-Acetyl-L-glutamate 5-semialdehyde => N-Acetylornithine. Reaction R02283 (OSC50_16545), as in step 4 of module M00028.
Step 5: N-Acetylornithine + Carbamoyl phosphate => N-Acetyl-L-citrulline. Reaction R07245.
Step 6: N-Acetyl-L-citrulline => L-Citrulline. N-Acetyl-L-citrulline + H2O <=> Acetate + L-Citrulline (R09107, EC 3.5.1.16). Catalysed by acetylornithine deacetylase: argE.
Step 7: L-Citrulline + L-Aspartate => N-(L-Arginino)succinate. Reaction R01954.
Step 8: N-(L-Arginino)succinate => L-Arginine + Fumarate. N-(L-Arginino)succinate <=> Fumarate + L-Arginine (R01086, EC 4.3.2.1). Catalysed by argininosuccinate lyase: argH (OSC50_05075), argH (OSC50_25595).

[Ornithine-ammonia cycle (module M00978, partly present)]
Step 1: Ammonia => L-Glutamine. ATP + L-Glutamate + Ammonia <=> ADP + Orthophosphate + L-Glutamine (R00253, EC 6.3.1.2). Catalysed by glutamine synthetase: OSC50_14740, OSC50_17010.
Step 2: L-Glutamine => Carbamoyl phosphate. 2 ATP + L-Glutamine + HCO3- + H2O <=> 2 ADP + Orthophosphate + L-Glutamate + Carbamoyl phosphate (R00575, EC 6.3.5.5). Catalysed by carbamoyl-phosphate synthase large subunit: carB (OSC50_02890); carbamoyl-phosphate synthase small subunit: carA (OSC50_02885).
Step 3: Carbamoyl phosphate => L-Citrulline. Reaction R01398.
Step 4: L-Citrulline => N-(L-Arginino)succinate. Reaction R01954.
Step 5: N-(L-Arginino)succinate => L-Arginine. Reaction R01086 (argH), as in step 8 of module M00845.
Step 6: L-Arginine => CO2 + Ammonia. Reaction R13308.

[Further reactions]
- L-Glutamate <=> Ammonia. L-Glutamate + NADP+ + H2O <=> 2-Oxoglutarate + Ammonia + NADPH + H+ (R00248, EC 1.4.1.4). Catalysed by glutamate dehydrogenase (NADP+): gdhA (OSC50_02745).
- L-Arginine <=> L-Citrulline. L-Arginine + H2O <=> L-Citrulline + Ammonia (R00552, EC 3.5.3.6). Catalysed by arginine deiminase: arcA (OSC50_04565).
- L-Glutamine => Ammonia. L-Glutamine + H2O <=> L-Glutamate + Ammonia (R00256, EC 3.5.1.2, 6.3.5.5). Catalysed by glutaminase: glsB (OSC50_09825); carbamoyl-phosphate synthase large subunit: carB; carbamoyl-phosphate synthase small subunit: carA.
- Urea => Ammonia + HCO3-. Urea + 2 H2O <=> HCO3- + 2 Ammonia (R13420, EC 3.5.1.5). Catalysed by urease subunit alpha: ureC (OSC50_21855); urease subunit gamma: ureA (OSC50_21835).

[Modules complete in this genome]
- Ornithine biosynthesis, glutamate => ornithine (M00028)
